# RNA biosynthesis > DNA-dependent RNA polymerase (Pol) complexes > Pol I-V shared regulatory components > subunit 7

Organism: Daucus carota
Source: MapMan bin assignment (PLAZA 5.0)

Genes assigned to this bin (6):
- DCAR_002773
- DCAR_027270
- DCAR_024224
- DCAR_030715
- DCAR_007422
- DCAR_027272

Identifier: 15.1.6.5
Parent bin: RNA biosynthesis > DNA-dependent RNA polymerase (Pol) complexes > Pol I-V shared regulatory components
